IMP biosynthesis via de novo pathway in Ophiocordyceps unilateralis

Class: Purine metabolism. Proteins placed by automatic annotation (unreviewed entries).

Sub-pathway: 5-amino-1-(5-phospho-D-ribosyl)imidazole from N(2)-formyl-N(1)-(5-phospho-D-ribosyl)glycinamide
Step 1 of 2: phosphoribosylformylglycinamidine synthase (EC 6.3.5.3). Genes: XA68_14342 (A0A2A9PAN9)
  N(2)-formyl-N(1)-(5-phospho-beta-D-ribosyl)glycinamide + L-glutamine + ATP + H2O = 2-formamido-N(1)-(5-O-phospho-beta-D-ribosyl)acetamidine + L-glutamate + ADP + phosphate + H(+) [RHEA:17129]
Step 2 of 2: phosphoribosylformylglycinamidine cyclo-ligase (EC 6.3.3.1); phosphoribosylamine--glycine ligase (EC 6.3.4.13). Genes: XA68_15845 (A0A2A9P7K4)
  2-formamido-N(1)-(5-O-phospho-beta-D-ribosyl)acetamidine + ATP = 5-amino-1-(5-phospho-beta-D-ribosyl)imidazole + ADP + phosphate + H(+) [RHEA:23032]
  5-phospho-beta-D-ribosylamine + glycine + ATP = N(1)-(5-phospho-beta-D-ribosyl)glycinamide + ADP + phosphate + H(+) [RHEA:17453]

Sub-pathway: 5-amino-1-(5-phospho-D-ribosyl)imidazole-4-carboxylate from 5-amino-1-(5-phospho-D-ribosyl)imidazole (carboxylase route)
Step 1 of 1: phosphoribosylaminoimidazole carboxylase (EC 4.1.1.21). Genes: XA68_18211 (A0A2A9PPA1)
  5-amino-1-(5-phospho-D-ribosyl)imidazole-4-carboxylate + H(+) = 5-amino-1-(5-phospho-beta-D-ribosyl)imidazole + CO2 [RHEA:10792]

Sub-pathway: 5-amino-1-(5-phospho-D-ribosyl)imidazole-4-carboxamide from 5-amino-1-(5-phospho-D-ribosyl)imidazole-4-carboxylate
Step 2 of 2: adenylosuccinate lyase (EC 4.3.2.2). Genes: XA68_13712 (A0A2A9PA74)
  N(6)-(1,2-dicarboxyethyl)-AMP = fumarate + AMP [RHEA:16853]
  (2S)-2-[5-amino-1-(5-phospho-beta-D-ribosyl)imidazole-4-carboxamido]succinate = 5-amino-1-(5-phospho-beta-D-ribosyl)imidazole-4-carboxamide + fumarate [RHEA:23920]

Sub-pathway: IMP from 5-formamido-1-(5-phospho-D-ribosyl)imidazole-4-carboxamide
Step 1 of 1: IMP cyclohydrolase (EC 3.5.4.10); phosphoribosylaminoimidazolecarboxamide formyltransferase (EC 2.1.2.3). Genes: XA68_18107 (A0A2A9PJT8)
  IMP + H2O = 5-formamido-1-(5-phospho-D-ribosyl)imidazole-4-carboxamide [RHEA:18445]
  (6R)-10-formyltetrahydrofolate + 5-amino-1-(5-phospho-beta-D-ribosyl)imidazole-4-carboxamide = 5-formamido-1-(5-phospho-D-ribosyl)imidazole-4-carboxamide + (6S)-5,6,7,8-tetrahydrofolate [RHEA:22192]

Sub-pathway: N(1)-(5-phospho-D-ribosyl)glycinamide from 5-phospho-alpha-D-ribose 1-diphosphate
Step 1 of 2: amidophosphoribosyltransferase (EC 2.4.2.14). Genes: XA68_11955 (A0A2A9PEA0)
  5-phospho-beta-D-ribosylamine + L-glutamate + diphosphate = 5-phospho-alpha-D-ribose 1-diphosphate + L-glutamine + H2O [RHEA:14905]

Not placed at a step:
Other members. Genes: XA68_14661 (A0A2A9P879)
